EMBL GEMs Levyella massiliensis 9403326: Lipids
Organism: Levyella massiliensis 9403326
5 reactions and 2 genes.
The model file names no subsystems; reactions are grouped by the subsystem or pathway that their identifiers have in BiGG, VMH, KEGG or MetaCyc, so a group may be only a fragment of its pathway.

1. Acetyl CoA C acyltransferase  decanoyl CoA, EC 2.3.1.16
   Acetyl-CoA + Decanoyl CoA ⇌ 3-Oxododecanoyl-CoA + Coenzyme A  (cytosol)

2. Acetyl CoA C acyltransferase  dodecanoyl CoA
   Acetyl-CoA + Dodecanoyl CoA n C120CoA ⇌ 3-Oxotetradecanoyl-CoA + Coenzyme A  (cytosol)

3. Acyl CoA dehydrogenase  2 methylbutnoyl CoA, EC 1.3.99.2
   O2 + 2 2-Methylbutanoyl-CoA → 2 H2O + 2 Trans-2-Methylbut-2-enoyl-CoA  (cytosol)
   Genes: WP_019190349.1

4. Acyl CoA dehydrogenase  decanoyl CoA, EC 1.1.1, 1.3.99.3
   Nicotinamide adenine dinucleotide + Decanoyl CoA ⇌ Trans-Dec-2-enoyl-CoA + H+ + Nicotinamide adenine dinucleotide - reduced  (cytosol)
   Genes: WP_019190468.1

5. Acyl CoA dehydrogenase  dodecanoyl CoA
   Nicotinamide adenine dinucleotide + Dodecanoyl CoA n C120CoA ⇌ H+ + Nicotinamide adenine dinucleotide - reduced + Trans Dodec 2 enoyl CoA  (cytosol)
   Genes: WP_019190468.1

Genes: WP_019190349.1, WP_019190468.1